Lysine metabolism in Scytonema hofmannii PCC 7110
Subsystem of EMBL GEMs Scytonema hofmannii PCC 7110, a genome-scale metabolic model of Scytonema hofmannii PCC 7110. It holds 6 reactions and 4 genes.
The model file names no subsystems; reactions are grouped by the subsystem or pathway that their identifiers have in BiGG, VMH, KEGG or MetaCyc, so a group may be only a fragment of its pathway.

1. Lysine oxygenase (LYSMO), EC 1.13.12.2
   L-Lysine + O2 → CO2 + H+ + H2O + 5-Aminopentanamide  (cytosol)
   Genes: WP_017742454.1

2. APENTAMAH, EC 3.5.1.30
   H2O + 5-Aminopentanamide → 5-Aminopentanoate + Ammonia  (cytosol)

3. 5-aminopentanoate:2-oxoglutarate aminotransferase (APTNAT), EC 2.6.1.48
   2-Oxoglutarate + 5-Aminopentanoate ⇌ L-Glutamate + 5-Oxopentanoate  (cytosol)
   Genes: WP_017744084.1

4. Glutarate-semialdehyde:NAD+ oxidoreductase (OXPTNDH), EC 1.2.1.20
   H2O + NAD+ + 5-Oxopentanoate → 2 H+ + NADH + Glutarate  (cytosol)
   Genes: WP_017746334.1 or WP_081403209.1

5. Glutaryl-CoA synthetase (GLCOAS), EC 6.2.1.6
   ATP + CoA + Glutarate → ADP + Phosphate + Glutaryl-CoA  (cytosol)

6. Glutaryl-CoA dehydrogenase (citosol) (GLUTCOADHc), EC 1.3.99.7
   FAD + H+ + Glutaryl-CoA → Crotonoyl-CoA + CO2 + FADH2  (cytosol)

Genes: WP_017744084.1, WP_017742454.1, WP_017746334.1, WP_081403209.1